One subsystem of EMBL GEMs Mycobacterium iranicum DSM 45541, a genome-scale metabolic model of Mycobacterium iranicum DSM 45541: 3 reactions and 2 genes.
The model file names no subsystems; reactions are grouped by the subsystem or pathway that their identifiers have in BiGG, VMH, KEGG or MetaCyc, so a group may be only a fragment of its pathway.

1. Allantoin transport in via proton symport
   Allantoin [extracellular space] + H+ [extracellular space] <=> Allantoin [cytosol] + H+ [cytosol]
   Genes: WP_085176599.1

2. Deoxyguanosine kinase, EC 2.7.1.113, 2.7.1.145, 2.7.1.74
   ATP + Deoxyguanosine => ADP + DGMP + H+  (cytosol)

3. Nucleoside diphosphate kinase  ATPIDP, EC 2.7.4.6
   ATP + IDP => ADP + ITP  (cytosol)
   Genes: ndk [WP_085176711_1]

Genes: WP_085176599.1, ndk

Subsystem: Purine metabolism